Polypeptide chain elongation in Lysobacter capsici AZ78

Class: Protein biosynthesis. Proteins placed by automatic annotation (unreviewed entries).

Other members. Genes: efp (AZ78_4973, A0A108U4B8)
